# Protein biosynthesis > ribosome biogenesis > large ribosomal subunit (LSU) > LSU proteome > component RPP3

Organism: Capsicum annuum
Source: MapMan bin assignment (PLAZA 5.0)

Genes assigned to this bin (1):
- CAN.G86.2

Identifier: 17.1.2.1.48
Parent bin: Protein biosynthesis > ribosome biogenesis > large ribosomal subunit (LSU) > LSU proteome
